Cysteine biosynthesis in Niveibacterium microcysteis HC41

Genome GCF_017161445.1 (Betaproteobacteria); 5 of 8 orthologous groups present.

- CysN, Sulfate adenylyltransferase large subunit (COG2895; EC 2.7.7.4): JY500_RS17065 (WP_172196732.1, 431 aa)
- CysH, Phosphoadenylyl sulfate (PAPS) reductase (COG0175; EC 1.8.4.8): JY500_RS17055 (WP_172196736.1, 256 aa), JY500_RS17060 (WP_206253921.1, 304 aa)
- CysI, Sulfite reductase beta subunit (hemoprotein) (COG0155; EC 1.8.1.2): JY500_RS17045 (WP_206253919.1, 562 aa)
- CysE, Serine acetyltransferase (COG1045; EC 2.3.1.30): JY500_RS11555 (WP_206252456.1, 251 aa), JY500_RS19505 (WP_206254262.1, 320 aa)
- CysK, Cysteine synthase (COG0031; EC 2.5.1.47): JY500_RS02590 (WP_172201159.1, 310 aa), JY500_RS08175 (WP_172204362.1, 296 aa), JY500_RS19510 (WP_206254263.1, 324 aa)
Not found in this genome: MET3 (COG2046), CysC (COG0529), CysJ (COG0369)
